Organism: Victivallales bacterium CCUG 44730, genome GCA_002998355.1 (Other_Bacteria); 11 of 27 orthologous groups of one pathway present.

- GspD, Type II/type III secretion systems/type IV pilus secretin GspD/PulD/PilQ/YscC/InvG/EscC/HrcC,GspD/ SctC family (COG1450): C5Q97_03310 (AVM43781.1, 767 aa), C5Q97_08815 (AVM44805.1, 542 aa), C5Q97_12355 (AVM45446.1, 569 aa), C5Q97_12360 (AVM45447.1, 500 aa), C5Q97_12400 (AVM45455.1, 867 aa), C5Q97_12405 (AVM45456.1, 830 aa), C5Q97_13220 (AVM45608.1, 497 aa), C5Q97_13225 (AVM45609.1, 614 aa), C5Q97_15680 (AVM46073.1, 763 aa), C5Q97_16630 (AVM46240.1, 470 aa), C5Q97_16635 (AVM46241.1, 559 aa), C5Q97_18475 (AVM46588.1, 607 aa), C5Q97_18480 (AVM46589.1, 468 aa), C5Q97_20510 (AVM46973.1, 540 aa), C5Q97_20515 (AVM46974.1, 496 aa)
- GspE, Type II secretion system/type IV pilus assembly ATPase GspE/PulE/PilB (COG2804): C5Q97_03315 (AVM43782.1, 527 aa), C5Q97_11365 (AVM45265.1, 455 aa), C5Q97_12870 (AVM45543.1, 563 aa), C5Q97_12875 (AVM47261.1, 554 aa), C5Q97_15685 (AVM46074.1, 532 aa), C5Q97_17495 (AVM46403.1, 548 aa)
- GspF, Type II secretion system/type IV pilus membrane platform protein GspF/PulF/PilC (COG1459): C5Q97_03320 (AVM43783.1, 398 aa), C5Q97_12865 (AVM45542.1, 416 aa), C5Q97_15690 (AVM46075.1, 404 aa)
- GspL, Type II secretion system/type IV pilus alignment protein GspL/PulL/PilM (COG4972): C5Q97_12385 (AVM45452.1, 617 aa)
- GspM, Type II secretion system/type IV pilus alignment protein GspM/PulM/PilN (COG3166): C5Q97_15665 (AVM46070.1, 422 aa)
- GspO, Type II secretion system/type IV prepilin peptidase GspO/PulO/PilD (COG1989): C5Q97_03915 (AVM43895.1, 298 aa)
- GspO, Type II secretion system/type IV prepilin peptidase GspO/PulO/PilD (COG2165): C5Q97_00020 (AVM43168.1, 240 aa), C5Q97_00285 (AVM43218.1, 195 aa), C5Q97_00610 (AVM43280.1, 177 aa), C5Q97_00820 (AVM43320.1, 214 aa), C5Q97_00825 (AVM43321.1, 210 aa), C5Q97_00840 (AVM43324.1, 229 aa), C5Q97_00875 (AVM47156.1, 220 aa), C5Q97_01250 (AVM43400.1, 242 aa), C5Q97_01270 (AVM47161.1, 234 aa), C5Q97_01525 (AVM43447.1, 243 aa), C5Q97_01795 (AVM43495.1, 226 aa), C5Q97_01885 (AVM43511.1, 280 aa), C5Q97_02040 (AVM43542.1, 242 aa), C5Q97_02525 (AVM43633.1, 243 aa), C5Q97_02540 (AVM43636.1, 238 aa), C5Q97_03250 (AVM43769.1, 243 aa), C5Q97_03325 (AVM43784.1, 147 aa), C5Q97_03340 (AVM43787.1, 212 aa), C5Q97_03375 (AVM43794.1, 362 aa), C5Q97_03435 (AVM43806.1, 229 aa), C5Q97_03480 (AVM47176.1, 220 aa), C5Q97_03605 (AVM43838.1, 245 aa), C5Q97_03650 (AVM47177.1, 232 aa), C5Q97_04935 (AVM44091.1, 254 aa), C5Q97_04950 (AVM44094.1, 228 aa), C5Q97_04980 (AVM44100.1, 234 aa), C5Q97_04995 (AVM44103.1, 220 aa), C5Q97_05015 (AVM44107.1, 266 aa), C5Q97_05025 (AVM47184.1, 245 aa), C5Q97_05035 (AVM44110.1, 252 aa), C5Q97_05355 (AVM44169.1, 231 aa), C5Q97_05395 (AVM44177.1, 235 aa), C5Q97_05600 (AVM44215.1, 212 aa), C5Q97_05670 (AVM44228.1, 235 aa), C5Q97_06075 (AVM44303.1, 271 aa), C5Q97_06415 (AVM44367.1, 233 aa), C5Q97_06610 (AVM44402.1, 220 aa), C5Q97_06660 (AVM44412.1, 233 aa), C5Q97_06695 (AVM44419.1, 252 aa), C5Q97_06820 (AVM44444.1, 225 aa), C5Q97_06830 (AVM47197.1, 239 aa), C5Q97_06895 (AVM44456.1, 258 aa), C5Q97_07345 (AVM44540.1, 239 aa), C5Q97_07455 (AVM44562.1, 274 aa), C5Q97_07495 (AVM44570.1, 248 aa), C5Q97_07505 (AVM44572.1, 265 aa), C5Q97_07655 (AVM44600.1, 273 aa), C5Q97_07675 (AVM44604.1, 268 aa), C5Q97_07815 (AVM44630.1, 252 aa), C5Q97_07915 (AVM44647.1, 249 aa), C5Q97_07955 (AVM44655.1, 217 aa), C5Q97_08150 (AVM44686.1, 234 aa), C5Q97_08170 (AVM47211.1, 251 aa), C5Q97_08280 (AVM44709.1, 223 aa), C5Q97_08405 (AVM44732.1, 254 aa), C5Q97_08450 (AVM47215.1, 219 aa), C5Q97_08495 (AVM44747.1, 245 aa), C5Q97_08570 (AVM44760.1, 241 aa), C5Q97_08825 (AVM44807.1, 223 aa), C5Q97_08945 (AVM44830.1, 241 aa), C5Q97_08960 (AVM44833.1, 294 aa), C5Q97_08970 (AVM44835.1, 240 aa), C5Q97_09110 (AVM44860.1, 250 aa), C5Q97_09130 (AVM44864.1, 248 aa), C5Q97_09185 (AVM44874.1, 232 aa), C5Q97_09225 (AVM44881.1, 220 aa), C5Q97_09250 (AVM44886.1, 245 aa), C5Q97_09330 (AVM44900.1, 268 aa), C5Q97_09370 (AVM44907.1, 214 aa), C5Q97_09400 (AVM47225.1, 229 aa), C5Q97_09530 (AVM44934.1, 218 aa), C5Q97_09655 (AVM44949.1, 215 aa), C5Q97_09845 (AVM44983.1, 256 aa), C5Q97_09890 (AVM44992.1, 225 aa), C5Q97_10210 (AVM45049.1, 213 aa), C5Q97_10360 (AVM45077.1, 234 aa), C5Q97_10370 (AVM47240.1, 241 aa), C5Q97_10405 (AVM47241.1, 242 aa), C5Q97_10490 (AVM45101.1, 253 aa), C5Q97_10510 (AVM45105.1, 238 aa), C5Q97_10650 (AVM45132.1, 242 aa), C5Q97_10780 (AVM45156.1, 254 aa), C5Q97_10805 (AVM45160.1, 252 aa), C5Q97_10840 (AVM45167.1, 235 aa), C5Q97_11000 (AVM45194.1, 263 aa), C5Q97_11015 (AVM45197.1, 260 aa), C5Q97_11560 (AVM45299.1, 241 aa), C5Q97_11835 (AVM45351.1, 219 aa), C5Q97_11880 (AVM45359.1, 241 aa), C5Q97_12015 (AVM45380.1, 257 aa), C5Q97_12230 (AVM45422.1, 253 aa), C5Q97_12280 (AVM45432.1, 218 aa), C5Q97_12650 (AVM45502.1, 250 aa), C5Q97_12685 (AVM45508.1, 240 aa), C5Q97_12740 (AVM45519.1, 229 aa), C5Q97_12760 (AVM45523.1, 235 aa), C5Q97_12795 (AVM45529.1, 237 aa), C5Q97_13370 (AVM45636.1, 230 aa), C5Q97_13505 (AVM45663.1, 203 aa), C5Q97_13750 (AVM45704.1, 220 aa), C5Q97_13845 (AVM45722.1, 240 aa), C5Q97_13915 (AVM45736.1, 233 aa), C5Q97_13950 (AVM45743.1, 203 aa), C5Q97_14090 (AVM45770.1, 226 aa), C5Q97_14200 (AVM45792.1, 222 aa), C5Q97_14285 (AVM47268.1, 243 aa), C5Q97_14325 (AVM45816.1, 220 aa), C5Q97_14450 (AVM45839.1, 237 aa), C5Q97_14535 (AVM45856.1, 244 aa), C5Q97_15140 (AVM45972.1, 222 aa), C5Q97_15170 (AVM45976.1, 258 aa), C5Q97_15185 (AVM45979.1, 100 aa), C5Q97_15220 (AVM45986.1, 223 aa), C5Q97_15260 (AVM45994.1, 228 aa), C5Q97_15295 (AVM46001.1, 205 aa), C5Q97_15345 (AVM46011.1, 254 aa), C5Q97_15355 (AVM46013.1, 304 aa), C5Q97_15515 (AVM46041.1, 230 aa), C5Q97_15640 (AVM46065.1, 227 aa), C5Q97_15645 (AVM46066.1, 231 aa), C5Q97_15695 (AVM46076.1, 142 aa), C5Q97_15700 (AVM46077.1, 166 aa), C5Q97_16120 (AVM46153.1, 241 aa), C5Q97_16245 (AVM46176.1, 254 aa), C5Q97_16345 (AVM46194.1, 243 aa), C5Q97_16385 (AVM46201.1, 252 aa), C5Q97_16410 (AVM47284.1, 234 aa), C5Q97_16450 (AVM46213.1, 231 aa), C5Q97_16475 (AVM47285.1, 253 aa), C5Q97_16610 (AVM47288.1, 228 aa), C5Q97_16615 (AVM46237.1, 248 aa), C5Q97_16745 (AVM46262.1, 239 aa), C5Q97_16775 (AVM46268.1, 221 aa), C5Q97_16780 (AVM46269.1, 221 aa), C5Q97_16810 (AVM46275.1, 247 aa), C5Q97_16860 (AVM46285.1, 239 aa), C5Q97_16885 (AVM46290.1, 259 aa), C5Q97_16895 (AVM47290.1, 258 aa), C5Q97_17240 (AVM46356.1, 261 aa), C5Q97_17395 (AVM47295.1, 237 aa), C5Q97_17480 (AVM46400.1, 228 aa), C5Q97_17615 (AVM47296.1, 234 aa), C5Q97_17715 (AVM46443.1, 237 aa), C5Q97_17945 (AVM46486.1, 208 aa), C5Q97_18025 (AVM46502.1, 247 aa), C5Q97_18210 (AVM46538.1, 252 aa), C5Q97_18445 (AVM47304.1, 214 aa), C5Q97_18725 (AVM46634.1, 253 aa), C5Q97_19095 (AVM46702.1, 231 aa), C5Q97_19310 (AVM46744.1, 255 aa), C5Q97_19760 (AVM47313.1, 239 aa), C5Q97_19955 (AVM46867.1, 254 aa), C5Q97_19980 (AVM46872.1, 231 aa), C5Q97_20020 (AVM46879.1, 233 aa), C5Q97_20085 (AVM46892.1, 251 aa), C5Q97_20150 (AVM46905.1, 203 aa), C5Q97_20180 (AVM46911.1, 256 aa), C5Q97_20265 (AVM46928.1, 233 aa), C5Q97_20290 (AVM46933.1, 244 aa), C5Q97_20595 (AVM46989.1, 230 aa), C5Q97_20695 (AVM47009.1, 254 aa), C5Q97_21180 (AVM47095.1, 254 aa), C5Q97_21275 (AVM47114.1, 221 aa), C5Q97_21405 (AVM47137.1, 253 aa), C5Q97_21470 (AVM47150.1, 252 aa), C5Q97_21475 (AVM47328.1, 262 aa), C5Q97_21480 (AVM47329.1, 262 aa)
- PulJ, Type II secretion system protein PulJ/XcpW (COG4795): C5Q97_15710 (AVM46079.1, 201 aa)
- PilF, Type IV pilus assembly pilotin PilF, contains TPR repeats (COG3063): C5Q97_09035 (AVM44848.1, 654 aa), C5Q97_11375 (AVM45267.1, 543 aa), C5Q97_17905 (AVM46478.1, 681 aa)
- PilT, Type IV pilus retraction ATPase PilT/PilU (COG2805): C5Q97_03695 (AVM43855.1, 736 aa), C5Q97_07590 (AVM44588.1, 358 aa), C5Q97_09005 (AVM44842.1, 372 aa), C5Q97_09010 (AVM44843.1, 561 aa)
- PilV, Type IV pilus minor pilin/pseudopilin PilV (COG4967): C5Q97_03335 (AVM43786.1, 128 aa)
Not found in this genome: EpsS (COG6003), FimT (COG4970), GspC (COG3031), GspN (COG6001), GspS (COG6002), ComE (COG4796), PilO (COG3167), FimV (COG3170), PilA (COG4969), PilE (COG4968), PilJ (COG6004), PilW (COG4966), PilX (COG4726), PilY1 (COG3419), PilX2 (COG6006), PilY2 (COG6005)

Pathway or system: Type II secretion/Type IV pili.
